Citric Acid Cycle in Hydrogenoanaerobacterium saccharovorans CGMCC 1 5070
Subsystem of EMBL GEMs Hydrogenoanaerobacterium saccharovorans CGMCC 1 5070, a genome-scale metabolic model of Hydrogenoanaerobacterium saccharovorans CGMCC 1 5070. It holds 8 reactions and 5 genes.
The model file names no subsystems; reactions are grouped by the subsystem or pathway that their identifiers have in BiGG, VMH, KEGG or MetaCyc, so a group may be only a fragment of its pathway.

- CoA + S Succinyldihydrolipoamide => Succinyl-CoA + Dihydrolipoamide in the cytosol. Oxoglutarate dehydrogenase (dihydrolipoamide S-succinyltransferase) (EC 2.3.1.61), no gene assigned.
- Fumarate + H2O <=> L-Malate in the cytosol. Fumarase (EC 4.2.1.2), encoded by WP_092753457.1 and WP_092753459.1.
- L-Malate + NAD+ <=> H+ + NADH + Oxaloacetate in the cytosol. Malate dehydrogenase (EC 1.1.1.37), encoded by WP_092753887.1.
- Acetyl-CoA + H2O + Oxaloacetate => Citrate + CoA + H+ in the cytosol. Citrate synthase (EC 2.3.3.3), encoded by WP_092753492.1.
- Citrate <=> Isocitrate in the cytosol. Aconitase (EC 4.2.1.3), encoded by WP_092755866.1.
- Cis-Aconitate + H2O <=> Isocitrate in the cytosol. Aconitase (half-reaction B, Isocitrate hydro-lyase) (EC 4.2.1.3), encoded by WP_092755866.1.
- Citrate <=> Cis-Aconitate + H2O in the cytosol. Aconitase (half-reaction A, Citrate hydro-lyase) (EC 4.2.1.3), encoded by WP_092755866.1.
- 2-Oxoglutarate + CoA + Ferredoxin (oxidized form 4:2) => CO2 + H+ + Succinyl-CoA + Ferredoxin (reduced form 4:2) in the cytosol. Ferredoxin oxidoreductase, no gene assigned.

Genes: WP_092755866.1, WP_092753492.1, WP_092753457.1, WP_092753459.1, WP_092753887.1